Organism: Gluconobacter aidae. Proteins placed by automatic annotation (unreviewed entries).

Sub-pathway: L-ornithine and urea from L-arginine
Step 1 of 1: arginase (EC 3.5.3.1). Genes: rocF (GFJ39_08800, A0A7X1VNG7)
  L-arginine + H2O = urea + L-ornithine [RHEA:20569]

Pathway: urea cycle (nitrogen metabolism) in Gluconobacter aidae.
